Galactose metabolism in Pasteurella bettyae CCUG 2042

Class: Carbohydrate metabolism. Proteins placed by automatic annotation (unreviewed entries).

Member: UDP-glucose 4-epimerase (EC 5.1.3.2). Genes: galE (HMPREF1052_1787, I3DFW5)
  UDP-alpha-D-glucose = UDP-alpha-D-galactose [RHEA:22168]
